FAD biosynthesis in Yoonia vestfoldensis

Class: Cofactor biosynthesis. Proteins placed by automatic annotation (unreviewed entries).

Sub-pathway: FAD from FMN
Step 1 of 1: FAD synthase (EC 2.7.7.2); riboflavin kinase (EC 2.7.1.26). Genes: ribF (LOKVESSMR4R_00150, A0A1Y0E7H0)
  FMN + ATP + H(+) = FAD + diphosphate [RHEA:17237]
  riboflavin + ATP = FMN + ADP + H(+) [RHEA:14357]
